Organism: Punica granatum
Source: MapMan bin assignment (PLAZA 5.0)

Genes assigned to this bin (2):
- PGR044G2755
- PGR142G2912

MapMan bin: Phytohormone action > gibberellin > modification and degradation > gibberellin-A12 hydration enzyme (GAS2)
Identifier: 11.6.3.3
Parent bin: Phytohormone action > gibberellin > modification and degradation
